Organism: Morus notabilis
Source: PlantRegMap
Method: promoter motif matches that lie in conserved elements or pass the FunTFBS conservation filter

Targets with a functional binding site (FunTFBS) (20):
L484_021268, L484_020083, L484_027002, L484_022863, L484_022117, L484_024080, L484_014244, Probable, L484_006214, L484_024370, L484_024373, L484_004617, L484_023613, L484_007445, L484_024371, L484_018634, L484_009362, L484_022400, hypothetical, L484_025761

Targets with a motif in a conserved element (239):
L484_020795 L484_009610 L484_006688 L484_019038 L484_007706 L484_017692 L484_016549 L484_026718 L484_011145 L484_009633 L484_024456 L484_023378 L484_004581 L484_021827 L484_010268 L484_019741 L484_007252 L484_003780 L484_023701 L484_010407 L484_024847 L484_026282 L484_022897 L484_002324 L484_005461
L484_018242 L484_009773 L484_020755 L484_020953 L484_013511 L484_001881 L484_011083 L484_025799 L484_012249 L484_015274 L484_015675 L484_011664 L484_008346 L484_023516 L484_017515 L484_010748 L484_003212 L484_013844 L484_021830 L484_006292 L484_027846 L484_000760 L484_004933 L484_027970 L484_005326
L484_026247 L484_017687 L484_001722 L484_008939 L484_014208 L484_021951 L484_027511 L484_026414 L484_003096 L484_002186 L484_013027 L484_008011 L484_017781 L484_022173 L484_000776 L484_025462 L484_019773 L484_018444 L484_026716 L484_022002 L484_015859 L484_005688 L484_007750 L484_012779 L484_001702
L484_002190 L484_021893 L484_024593 L484_011289 L484_012763 L484_024805 L484_011079 L484_023572 L484_022469 L484_023311 L484_025795 L484_023556 L484_021387 L484_011122 L484_009525 L484_012842 L484_017205 L484_017408 L484_026248 L484_007188 L484_020923 L484_004062 L484_009152 L484_018676 L484_015887
L484_010520 L484_000820 L484_019437 L484_005202 L484_020959 L484_008218 L484_010557 L484_005098 L484_008545 L484_014033 L484_022982 L484_019273 L484_024878 L484_013497 L484_008370 L484_023543 L484_021339 Uncharacterized L484_011128 L484_018880 L484_012244 L484_026214 L484_023332 L484_000839 L484_022164
L484_002294 L484_016413 L484_013360 L484_015840 L484_007187 L484_002922 L484_021185 L484_016382 L484_007767 L484_019165 L484_019011 L484_015295 L484_014510 L484_023603 L484_002783 L484_006909 L484_021393 Flap L484_014445 L484_003754 L484_017567 L484_018305 L484_021695 L484_007732 L484_005020
L484_003990 L484_015222 L484_025297 L484_019547 L484_003011 L484_023225 L484_001828 L484_014490 L484_017236 L484_020545 L484_027627 L484_016813 L484_008133 L484_002280 L484_016624 L484_026169 L484_003260 L484_024061 L484_014608 L484_008033 L484_007151 L484_005719 L484_027366 L484_023424 L484_022745
L484_013620 L484_016949 L484_016045 L484_019431 L484_014929 L484_006016 L484_010439 L484_019314 L484_013052 L484_021396 L484_018050 L484_003114 L484_014345 L484_009210 L484_009988 Serine/threonine-protein L484_013626 L484_017885 L484_002335 L484_000999 L484_001946 L484_019506 L484_001090 L484_011671 L484_021467
L484_006544 L484_000948 L484_014300 L484_003490 L484_021787 L484_005541 L484_008749 L484_013377 L484_006176 L484_013683 L484_019552 L484_026700 L484_002157 L484_024673 L484_007715 L484_025085 L484_008060 L484_020930 L484_019066 L484_014616 L484_009325 L484_013717 L484_022190 L484_005563 L484_024236
L484_015706 L484_012812 L484_011535 L484_005836 L484_001358 L484_009462 L484_009193 L484_000727 L484_012424 L484_021332 L484_026085 L484_007345 L484_017976 L484_016777

Regulon: L484_007774 targets
